L-isoleucine biosynthesis in Corynebacterium aurimucosum ATCC 700975

Class: Amino-acid biosynthesis. Proteins placed by automatic annotation (unreviewed entries).

Sub-pathway: 2-oxobutanoate from L-threonine
Step 1 of 1: threonine ammonia-lyase (EC 4.3.1.19). Genes: ilvA (cauri_1638, C3PHC7)
  L-threonine = 2-oxobutanoate + NH4(+) [RHEA:22108]

Sub-pathway: L-isoleucine from 2-oxobutanoate
Step 1 of 4: acetolactate synthase (EC 2.2.1.6). Genes: ilvG (cauri_0652, C3PEJ5), ilvB (cauri_1130, C3PFW9), ilvN (cauri_1131, C3PFX0)
  2 pyruvate + H(+) = (2S)-2-acetolactate + CO2 [RHEA:25249]
Step 4 of 4: branched-chain-amino-acid transaminase (EC 2.6.1.42). Genes: ilvE (cauri_1706, C3PHJ5)
  L-leucine + 2-oxoglutarate = 4-methyl-2-oxopentanoate + L-glutamate [RHEA:18321]
  L-isoleucine + 2-oxoglutarate = (S)-3-methyl-2-oxopentanoate + L-glutamate [RHEA:24801]
  L-valine + 2-oxoglutarate = 3-methyl-2-oxobutanoate + L-glutamate [RHEA:24813]
